Vesicle trafficking > ER export trafficking
Petunia axillaris, MapMan bin assignment (PLAZA 5.0)

Identifier: 22.1
Parent bin: Vesicle trafficking
Child terms with annotated genes: Vesicle trafficking > ER export trafficking > Coat protein II (COPII) coatomer machinery (29); Vesicle trafficking > ER export trafficking > protein cargo receptor activities (17); Vesicle trafficking > ER export trafficking > vesicle tethering (10)

Vesicle trafficking > ER export trafficking > Coat protein II (COPII) coatomer machinery (29):
Peaxi162Scf00017g02636, Peaxi162Scf00038g00920, Peaxi162Scf00058g02912, Peaxi162Scf00065g00116, Peaxi162Scf00102g01063, Peaxi162Scf00103g00081, Peaxi162Scf00129g00710, Peaxi162Scf00174g00148, Peaxi162Scf00254g00617, Peaxi162Scf00261g00053, Peaxi162Scf00276g00615, Peaxi162Scf00286g00937, Peaxi162Scf00317g00616, Peaxi162Scf00347g00098, Peaxi162Scf00385g00056, Peaxi162Scf00423g00610, Peaxi162Scf00431g00311, Peaxi162Scf00592g00451, Peaxi162Scf00673g00136, Peaxi162Scf00691g00005, Peaxi162Scf00700g00071, Peaxi162Scf00706g00122, Peaxi162Scf00774g00226, Peaxi162Scf00776g00324, Peaxi162Scf00832g00327,
Peaxi162Scf00981g00314, Peaxi162Scf01108g00213, Peaxi162Scf47975g00001, Peaxi162Scf47975g00002

Vesicle trafficking > ER export trafficking > protein cargo receptor activities (17):
Peaxi162Scf00003g03827, Peaxi162Scf00006g00414, Peaxi162Scf00011g00355, Peaxi162Scf00047g02028, Peaxi162Scf00051g00212, Peaxi162Scf00051g00621, Peaxi162Scf00102g01229, Peaxi162Scf00139g01219, Peaxi162Scf00152g01332, Peaxi162Scf00187g01015, Peaxi162Scf00222g00239, Peaxi162Scf00285g00224, Peaxi162Scf00316g00339, Peaxi162Scf00467g00017, Peaxi162Scf00802g00030, Peaxi162Scf00911g00010, Peaxi162Scf00959g00317

Vesicle trafficking > ER export trafficking > vesicle tethering (10):
Peaxi162Scf00672g00088, Peaxi162Scf00071g00744, Peaxi162Scf00057g00141, Peaxi162Scf00811g00111, Peaxi162Scf08257g00003, Peaxi162Scf00207g00743, Peaxi162Scf01475g00001, Peaxi162Scf00357g00620, Peaxi162Scf00082g00016, Peaxi162Scf01434g00020
